Path2Models BMID000000140659: Valine, leucine and isoleucine degradation
Organism: Ruegeria sp. (strain TM1040)
37 reactions and 52 genes.
The model assigns no subsystems; reactions are grouped by the KEGG pathway of their KEGG reaction, so a group may be only a fragment of its pathway. Arrows are two-way because the pipeline did not curate directions.

1. succinyl-CoA:acetoacetate CoA-transferase (MNXR3946_i), EC 2.8.3.5
   acetoacetate + succinyl-CoA(5-) ⇌ acetoacetyl-CoA(4-) + succinate(2-)  (intracellular)
   Genes: TM1040_2340 or TM1040_2341

2. Acetyl-CoA:acetyl-CoA C-acetyltransferase (MNXR341_i), EC 2.3.1.16, 2.3.1.9
   CoA + acetoacetyl-CoA(4-) ⇌ 2 acetyl-CoA(4-)  (intracellular)
   Genes: TM1040_0067 or TM1040_1561 or TM1040_2790 or TM1040_3026 or TM1040_3272 or TM1040_3735

3. (S)-3-hydroxy-3-methylglutaryl-CoA acetoacetate-lyase (acetyl-CoA-forming) (MNXR2984_i), EC 4.1.3.4
   acetoacetate + acetyl-CoA(4-) ⇌ (3S)-3-hydroxy-3-methylglutaryl-CoA(5-)  (intracellular)
   Genes: TM1040_0739 or MetaCyc_GHCT_750_MONOMER

4. (S)-3-Hydroxy-3-methylglutaryl-CoA hydro-lyase (trans-3-methylglutaconyl-CoA-forming) (MNXR31881_i), EC 4.2.1.18
   H2O + 3-methylglutaconyl-CoA ⇌ (3S)-3-hydroxy-3-methylglutaryl-CoA(5-)  (intracellular)
   Genes: TM1040_0740 or MetaCyc_GHCT_751_MONOMER

5. acetyl-CoA:propanoyl-CoA 2-C-acetyltransferase (MNXR342_i), EC 2.3.1.16, 2.3.1.9
   CoA + 2-methylacetoacetyl-CoA(4-) ⇌ acetyl-CoA(4-) + propionyl-CoA(4-)  (intracellular)
   Genes: TM1040_0361

6. Propanoyl-CoA:carbon-dioxide ligase (ADP-forming) (MNXR4384_i), EC 6.4.1.3
   H(+) + (S)-methylmalonyl-CoA(5-) + ADP + phosphate ⇌ ATP + bicarbonate + propionyl-CoA(4-)  (intracellular)
   Genes: TM1040_1869 or TM1040_1877

7. 3-Methylcrotonoyl-CoA:carbon-dioxide ligase (ADP-forming) (MNXR35990_i), EC 6.4.1.4
   H(+) + ADP + phosphate + 3-methylglutaconyl-CoA ⇌ ATP + 3-methylbut-2-enoyl-CoA + bicarbonate  (intracellular)
   Genes: TM1040_0737 or TM1040_0738

8. 3-Hydroxyisopentyl-CoA hydro-lyase (MNXR5605_i), EC 4.2.1.17
   H2O + 3-methylbut-2-enoyl-CoA ⇌ 3-hydroxyisovaleryl-CoA  (intracellular)
   Genes: TM1040_1562

9. 3-methylbutanoyl-CoA:(acceptor) 2,3-oxidoreductase (MNXR54968_i), EC 1.3.8.4, 1.3.8.7, 1.3.99.10, 1.3.99.3
   H(+) + isovaleryl-CoA + FAD ⇌ H(+) + FADH2 + 3-methylbut-2-enoyl-CoA  (intracellular)
   Genes: TM1040_0732 or TM1040_2239

10. (S)-Methylmalonate semialdehyde:NAD+ oxidoreductase (CoA-propanoylating) (MNXR3609_i), EC 1.2.1.27
   CoA + NAD(+) + (S)-methylmalonate semialdehyde ⇌ NADH(2-) + CO(2) + propionyl-CoA(4-)  (intracellular)
   Genes: TM1040_1106

11. R07603 (MNXR60447_i), EC 1.2.4.4
   2 H(+) + (S)-3-methyl-2-oxovalerate + Thiamine diphosphate ⇌ CO(2) + 2-Methyl-1-hydroxybutyl-TPP  (intracellular)
   Genes: TM1040_2777 or TM1040_2778 or TM1040_1096 or TM1040_2775 or TM1040_2776 or TM1040_3504

12. R07604 (MNXR60448_i), EC 1.2.4.4
   H(+) + [Dihydrolipoyllysine-residue (2-methylpropanoyl)transferase] S-(2-methylbutanoyl)dihydrolipoyllysine + Thiamine diphosphate ⇌ 2-Methyl-1-hydroxybutyl-TPP + Enzyme N6-(lipoyl)lysine  (intracellular)
   Genes: TM1040_2777 or TM1040_2778 or TM1040_1096 or TM1040_2775 or TM1040_2776 or TM1040_3504

13. enzyme N6-(dihydrolipoyl)lysine:NAD+ oxidoreductase (MNXR60456_i), EC 1.8.1.4
   H(+) + NADH(2-) + Enzyme N6-(lipoyl)lysine ⇌ dihydrolipoylprotein + NAD(+)  (intracellular)
   Genes: TM1040_1096 or TM1040_2775 or TM1040_3504 or TM1040_3510 or TM1040_3511 or TM1040_2776 or TM1040_2777 or TM1040_2778 or TM1040_1077 or TM1040_1078 or TM1040_1079 or TM1040_2736

14. (S)-2-methylbutanoyl-CoA:enzyme N6-(dihydrolipoyl)lysine S-(2-methylbutanoyl)transferase (MNXR59455_i), EC 2.3.1.168
   dihydrolipoylprotein + 2-methylbutanoyl-CoA ⇌ CoA + [Dihydrolipoyllysine-residue (2-methylpropanoyl)transferase] S-(2-methylbutanoyl)dihydrolipoyllysine  (intracellular)
   Genes: TM1040_2776 or TM1040_1096 or TM1040_2775 or TM1040_2777 or TM1040_2778 or TM1040_3504

15. 2-methylpropanoyl-CoA:enzyme N6-(dihydrolipoyl)lysine S-(2-methylpropanoyl)transferase (MNXR15106_i), EC 2.3.1.168
   dihydrolipoylprotein + isobutyryl-CoA ⇌ CoA + [Dihydrolipoyllysine-residue (2-methylpropanoyl)transferase] S-(2-methylpropanoyl)dihydrolipoyllysine  (intracellular)
   Genes: TM1040_2776

16. R07600 (MNXR60444_i), EC 1.2.4.4
   H(+) + [Dihydrolipoyllysine-residue (2-methylpropanoyl)transferase] S-(2-methylpropanoyl)dihydrolipoyllysine + Thiamine diphosphate ⇌ 2-Methyl-1-hydroxypropyl-TPP + Enzyme N6-(lipoyl)lysine  (intracellular)
   Genes: TM1040_2777 or TM1040_2778

17. R07599 (MNXR60443_i), EC 1.2.4.4
   2 H(+) + 3-methyl-2-oxobutanoate + Thiamine diphosphate ⇌ CO(2) + 2-Methyl-1-hydroxypropyl-TPP  (intracellular)
   Genes: TM1040_2777 or TM1040_2778

18. R07601 (MNXR60445_i), EC 1.2.4.4
   2 H(+) + 4-methyl-2-oxopentanoate + Thiamine diphosphate ⇌ CO(2) + 3-Methyl-1-hydroxybutyl-TPP  (intracellular)
   Genes: TM1040_2777 or TM1040_2778

19. R07602 (MNXR60446_i), EC 1.2.4.4
   H(+) + [Dihydrolipoyllysine-residue (2-methylpropanoyl)transferase] S-(3-methylbutanoyl)dihydrolipoyllysine + Thiamine diphosphate ⇌ 3-Methyl-1-hydroxybutyl-TPP + Enzyme N6-(lipoyl)lysine  (intracellular)
   Genes: TM1040_2777 or TM1040_2778

20. 3-methylbutanoyl-CoA:enzyme N6-(dihydrolipoyl)lysine S-(3-methylbutanoyl)transferase (MNXR15557_i), EC 2.3.1.168
   dihydrolipoylprotein + isovaleryl-CoA ⇌ CoA + [Dihydrolipoyllysine-residue (2-methylpropanoyl)transferase] S-(3-methylbutanoyl)dihydrolipoyllysine  (intracellular)
   Genes: TM1040_2776

21. (3R)-beta-leucine:NAD+ oxidoreductase(deaminating) (MNXR15507_i), EC 1.4.1.9
   H2O + (3R)-beta-leucine zwitterion + NAD(+) ⇌ H(+) + NADH(2-) + NH4(+) + 3-oxo-4-methylpentanoate  (intracellular)
   Genes: TM1040_2779

22. L-leucine:NAD+ oxidoreductase (deaminating) (MNXR5732_i), EC 1.4.1.9
   H(+) + NADH(2-) + NH4(+) + 4-methyl-2-oxopentanoate ⇌ L-leucine zwitterion + H2O + NAD(+)  (intracellular)
   Genes: TM1040_2779 or TM1040_2926 or TM1040_3729

23. L-Leucine:2-oxoglutarate aminotransferase (MNXR31792_i), EC 2.6.1.42, 2.6.1.6, 2.6.1.67
   4-methyl-2-oxopentanoate + L-glutamate ⇌ L-leucine zwitterion + 2-oxoglutarate  (intracellular)
   Genes: TM1040_2926 or TM1040_3729 or TM1040_2779 or MetaCyc_GHCT_2977_MONOMER

24. L-Valine:2-oxoglutarate aminotransferase (MNXR32586_i), EC 2.6.1.42, 2.6.1.6
   3-methyl-2-oxobutanoate + L-glutamate ⇌ L-valine zwitterion + 2-oxoglutarate  (intracellular)
   Genes: TM1040_2926 or TM1040_3729 or TM1040_2779 or MetaCyc_GHCT_2977_MONOMER

25. L-Isoleucine:2-oxoglutarate aminotransferase (MNXR31743_i), EC 2.6.1.42, 2.6.1.67
   2-oxoglutarate + L-isoleucine zwitterion ⇌ (S)-3-methyl-2-oxovalerate + L-glutamate  (intracellular)
   Genes: TM1040_2926 or TM1040_3729 or TM1040_2779 or MetaCyc_GHCT_2977_MONOMER

26. L-Isoleucine:oxygen oxidoreductase (deaminating) (MNXR5949_i), EC 1.4.3.2
   H2O + L-isoleucine zwitterion + dioxygen ⇌ NH4(+) + hydrogen peroxide + (S)-3-methyl-2-oxovalerate  (intracellular)
   Genes: TM1040_2926 or TM1040_3729

27. L-Valine:NAD+ oxidoreductase(deaminating) (MNXR14818_i), EC 1.4.1.23, 1.4.1.9
   H(+) + NADH(2-) + NH4(+) + 3-methyl-2-oxobutanoate ⇌ L-valine zwitterion + H2O + NAD(+)  (intracellular)
   Genes: TM1040_2779 or TM1040_2926 or TM1040_3729

28. 3-Hydroxy-2-methylpropanoate:NAD+ oxidoreductase (MNXR2960_i), EC 1.1.1.31, 1.1.1.35
   3-hydroxy-2-isobutyrate + NAD(+) ⇌ H(+) + NADH(2-) + (S)-methylmalonate semialdehyde  (intracellular)
   Genes: TM1040_1562 or TM1040_0514 or TM1040_1101 or TM1040_1353 or MetaCyc_GHCT_1119_MONOMER or MetaCyc_GHCT_1377_MONOMER

29. (S)-Methylmalonate semialdehyde:NAD+ oxidoreductase (MNXR15472_i), EC 1.2.1.3
   H2O + NAD(+) + (S)-methylmalonate semialdehyde ⇌ 2 H(+) + NADH(2-) + methylmalonate(2-)  (intracellular)
   Genes: TM1040_0074 or TM1040_0096 or TM1040_2655 or TM1040_3321 or TM1040_3381 or TM1040_3621

30. (2S,3S)-3-hydroxy-2-methylbutanoyl-CoA:NAD+ oxidoreductase (MNXR2909_i), EC 1.1.1.178, 1.1.1.35
   H(+) + NADH(2-) + 2-methylacetoacetyl-CoA(4-) ⇌ (2S,3S)-3-hydroxy-2-methylbutanoyl-CoA(4-) + NAD(+)  (intracellular)
   Genes: TM1040_1562

31. (2S,3S)-3-Hydroxy-2-methylbutanoyl-CoA hydro-liase (MNXR1873_i), EC 4.2.1.17
   H2O + 2-methylbut-2-enoyl-CoA ⇌ (2S,3S)-3-hydroxy-2-methylbutanoyl-CoA(4-)  (intracellular)
   Genes: TM1040_1562

32. L-3-amino-isobutanoate:2-oxoglutarate aminotransferase (MNXR30457_i), EC 2.6.1.22
   2-oxoglutarate + (S)-3-aminoisobutyric acid zwitterion ⇌ L-glutamate + (S)-methylmalonate semialdehyde  (intracellular)
   Genes: MetaCyc_GHCT_3321_MONOMER

33. (R)-Methylmalonyl-CoA CoA-carbonylmutase (MNXR3604_i), EC 5.4.99.2
   succinyl-CoA(5-) ⇌ (R)-methylmalonyl-CoA(5-)  (intracellular)
   Genes: TM1040_1865

34. Methylmalonyl-CoA epimerase (MNXR3601_i), EC 5.1.99.1
   (R)-methylmalonyl-CoA(5-) ⇌ (S)-methylmalonyl-CoA(5-)  (intracellular)
   Genes: TM1040_0637

35. (S)-3-Hydroxyisobutyryl-CoA hydro-lyase (MNXR32870_i), EC 4.2.1.17
   H2O + methacrylyl-CoA ⇌ (S)-3-hydroxyisobutyryl-CoA  (intracellular)
   Genes: TM1040_1562

36. 2-methylpropanoyl-CoA:(acceptor) 2,3-oxidoreductase (MNXR59384_i), EC 1.3.8.1, 1.3.8.7, 1.3.99.-, 1.3.99.12
   AH2 + methacrylyl-CoA ⇌ isobutyryl-CoA + an oxidized electron acceptor  (intracellular)
   Genes: TM1040_2239 or TM1040_2796

37. (S)-2-methylbutanoyl-CoA:acceptor 2,3-oxidoreductase (MNXR57763_i), EC 1.3.8.1, 1.3.8.7, 1.3.99.12, 1.3.99.2, 1.3.99.3
   AH2 + 2-methylbut-2-enoyl-CoA ⇌ 2-methylbutanoyl-CoA + an oxidized electron acceptor  (intracellular)
   Genes: TM1040_2239 or TM1040_2796

Genes: TM1040_1096, TM1040_2775, TM1040_3504, TM1040_3510, TM1040_3511, TM1040_2776, TM1040_2777, TM1040_2778, TM1040_1077, TM1040_1078, TM1040_1079, TM1040_2736, TM1040_0067, TM1040_1561, TM1040_2790, TM1040_3026, TM1040_3272, TM1040_3735, TM1040_0739, MetaCyc_GHCT_750_MONOMER, TM1040_2340, TM1040_2341, TM1040_2779, TM1040_0740, MetaCyc_GHCT_751_MONOMER, TM1040_0737, TM1040_0738, TM1040_1562, TM1040_0732, TM1040_2239, TM1040_2926, TM1040_3729, MetaCyc_GHCT_2977_MONOMER, TM1040_0361, TM1040_0514, TM1040_1101, TM1040_1353, MetaCyc_GHCT_1119_MONOMER, MetaCyc_GHCT_1377_MONOMER, TM1040_1865, TM1040_0637, TM1040_1869, TM1040_1877, TM1040_0074, TM1040_0096, TM1040_2655, TM1040_3321, TM1040_3381, TM1040_3621, TM1040_1106, TM1040_2796, MetaCyc_GHCT_3321_MONOMER